L-methionine biosynthesis via de novo pathway in Leishmania orientalis

Class: Amino-acid biosynthesis. Proteins placed by automatic annotation (unreviewed entries).

Sub-pathway: L-homoserine from L-aspartate
Step 3 of 3: homoserine dehydrogenase (EC 1.1.1.3). Genes: LSCM4_06282 (A0A836KV36)
  L-homoserine + NADP(+) = L-aspartate 4-semialdehyde + NADPH + H(+) [RHEA:15761]

Sub-pathway: L-methionine from L-homocysteine (MetH route)
Step 1 of 1: methionine synthase (EC 2.1.1.13). Genes: LSCM4_06262 (A0A836HIF0)
  (6S)-5-methyl-5,6,7,8-tetrahydrofolate + L-homocysteine = (6S)-5,6,7,8-tetrahydrofolate + L-methionine [RHEA:11172]

Not placed at a step:
Other members. Genes: LSCM4_03091 (A0A836KCQ8), LSCM4_03733 (A0A836KL33)
